Organism: Pelovirga terrestris. Proteins placed by automatic annotation (unreviewed entries).

Other members. Genes: ICT70_03480 (A0A8J6QK98), nifN (ICT70_03490, A0A8J6QWB7)

Pathway: Fe-Mo cofactor biosynthesis (cofactor biosynthesis) in Pelovirga terrestris.
